Organism: Shewanella amazonensis SB2B. Proteins placed by automatic annotation (unreviewed entries).

Sub-pathway: dimethylallyl diphosphate from (2E)-4-hydroxy-3-methylbutenyl diphosphate
Step 1 of 1: 4-hydroxy-3-methylbut-2-enyl diphosphate reductase (EC 1.17.7.4). Genes: ispH (Sama_0927, A1S428)
  isopentenyl diphosphate + 2 oxidized [2Fe-2S]-[ferredoxin] + H2O = (2E)-4-hydroxy-3-methylbut-2-enyl diphosphate + 2 reduced [2Fe-2S]-[ferredoxin] + 2 H(+) [RHEA:24488]
  dimethylallyl diphosphate + 2 oxidized [2Fe-2S]-[ferredoxin] + H2O = (2E)-4-hydroxy-3-methylbut-2-enyl diphosphate + 2 reduced [2Fe-2S]-[ferredoxin] + 2 H(+) [RHEA:24825]

Pathway: dimethylallyl diphosphate biosynthesis (isoprenoid biosynthesis) in Shewanella amazonensis SB2B.
